A KEGG organism pathway
Organism: Shewanella aegiceratis (Prokaryotes > Bacteria > other Gammaproteobacteria > Shewanella)
Genes are placed on KEGG's reference pathway by orthology. The organism may not use every step.

Reactions
* 3-Oxo-OPC8-CoA => OPC6-CoA. OPC6-CoA + Acetyl-CoA <=> CoA + 3-Oxo-OPC8-CoA (R07891, EC 2.3.1.16). Catalysed by acetyl-CoA acyltransferase: fadA (K0H80_00085), fadI (K0H80_12385), K0H80_14590.
* 3-Oxo-OPC6-CoA => OPC4-CoA. OPC4-CoA + Acetyl-CoA <=> CoA + 3-Oxo-OPC6-CoA (R07895, EC 2.3.1.16). Catalysed by acetyl-CoA acyltransferase: fadA, fadI, K0H80_14590.
* 3-Oxo-OPC4-CoA => (+)-7-Isojasmonic acid CoA. (+)-7-Isojasmonic acid CoA + Acetyl-CoA <=> CoA + 3-Oxo-OPC4-CoA (R07899, EC 2.3.1.16). Catalysed by acetyl-CoA acyltransferase: fadA, fadI, K0H80_14590.
* Phosphatidylcholine => (9Z,12Z,15Z)-Octadecatrienoic acid. Phosphatidylcholine + H2O <=> 1-Acyl-sn-glycero-3-phosphocholine + (9Z,12Z,15Z)-Octadecatrienoic acid (R07859, EC 3.1.1.4). Catalysed by phospholipase A1/A2: K0H80_03410.
* Phosphatidylcholine => (9Z,12Z,15Z)-Octadecatrienoic acid. Phosphatidylcholine + H2O <=> 2-Acyl-sn-glycero-3-phosphocholine + (9Z,12Z,15Z)-Octadecatrienoic acid (R07860, EC 3.1.1.32). Catalysed by phospholipase A1/A2: K0H80_03410.

Name of this pathway: alpha-Linolenic acid metabolism - Shewanella aegiceratis
KEGG pathway saeg00592
Class: Metabolism > Lipid metabolism
